A KEGG organism pathway
Organism: Arthrobacter caoxuetaonis (Prokaryotes > Bacteria > Actinomycetota > Arthrobacter)
Genes are placed on KEGG's reference pathway by orthology. The organism may not use every step.

Reaction sequence 1 (genes listed for only part of it):
(1) Toluene => Benzyl alcohol. Reaction R02550. No gene is listed for this step.
(2) Benzyl alcohol => Benzaldehyde. Benzyl alcohol + NAD+ <=> Benzaldehyde + NADH + H+ (R01763, EC 1.1.1.90). Catalysed by aryl-alcohol dehydrogenase: NF551_00905.
(3) Benzaldehyde => Benzoate. Benzaldehyde + NAD+ + H2O <=> Benzoate + NADH + H+ (R01419, EC 1.2.1.28). Catalysed by benzaldehyde dehydrogenase (NAD): NF551_02345, NF551_14795.

Further reactions:
* 3-Cresol => 2,3-Dihydroxytoluene. 3-Cresol + Oxygen + NADPH + H+ <=> 2,3-Dihydroxytoluene + NADP+ + H2O (R03566, EC 1.14.13.7). Catalysed by phenol 2-monooxygenase (NADPH): NF551_03620, NF551_07805.
* 3-Hydroxybenzaldehyde => 3-Hydroxybenzoate. 3-Hydroxybenzaldehyde + NAD+ + H2O <=> 3-Hydroxybenzoate + NADH + H+ (R07667, EC 1.2.1.28). Catalysed by benzaldehyde dehydrogenase (NAD): NF551_02345, NF551_14795.
* 4-Hydroxybenzaldehyde => 4-Hydroxybenzoate. 4-Hydroxybenzaldehyde + NAD+ + H2O <=> 4-Hydroxybenzoate + NADH + H+ (R01293, EC 1.2.1.28). Catalysed by benzaldehyde dehydrogenase (NAD): NF551_02345, NF551_14795.
* 4-Hydroxybenzaldehyde => 4-Hydroxybenzoate. 4-Hydroxybenzaldehyde + NADP+ + H2O <=> 4-Hydroxybenzoate + NADPH + H+ (R01294, EC 1.2.1.96). Catalysed by 4-hydroxybenzaldehyde dehydrogenase (NADP+): NF551_02055.
* 4-Hydroxy-3-methylbenzaldehyde => 4-Hydroxy-3-methylbenzoate. 4-Hydroxy-3-methylbenzaldehyde + NADP+ + H2O <=> 4-Hydroxy-3-methylbenzoate + NADPH + H+ (R11195, EC 1.2.1.96). Catalysed by 4-hydroxybenzaldehyde dehydrogenase (NADP+): NF551_02055.

This pathway is Toluene degradation - Arthrobacter caoxuetaonis.
KEGG pathway acao00623
Class: Metabolism > Xenobiotics biodegradation and metabolism
